Purine biosynthesis in Wansuia hejianensis NSJ-29

Genome GCF_014337215.1 (Clostridia); 15 of 20 orthologous groups present.

- PurF, Glutamine phosphoribosylpyrophosphate amidotransferase (COG0034; EC 2.4.2.14): H9Q79_RS04280 (WP_249329256.1, 474 aa), H9Q79_RS16775 (WP_118646291.1, 470 aa)
  5-phospho-beta-D-ribosylamine + L-glutamate + diphosphate = 5-phospho-alpha-D-ribose 1-diphosphate + L-glutamine + H2O
- PurD, Phosphoribosylamine-glycine ligase (COG0151; EC 6.3.4.13): H9Q79_RS01550 (WP_249329067.1, 424 aa)
  5-phospho-beta-D-ribosylamine + glycine + ATP = N(1)-(5-phospho-beta-D-ribosyl)glycinamide + ADP + phosphate + H(+)
- PurN, Folate-dependent phosphoribosylglycinamide formyltransferase (COG0299; EC 2.1.2.2): H9Q79_RS01545 (WP_118646214.1, 207 aa)
  N(1)-(5-phospho-beta-D-ribosyl)glycinamide + (6R)-10-formyltetrahydrofolate = N(2)-formyl-N(1)-(5-phospho-beta-D-ribosyl)glycinamide + (6S)-5,6,7,8-tetrahydrofolate + H(+)
- PurL1, Phosphoribosylformylglycinamidine (FGAM) synthase, synthetase domain (COG0046; EC 6.3.5.3): H9Q79_RS01105 (WP_249329037.1, 1265 aa)
  N(2)-formyl-N(1)-(5-phospho-beta-D-ribosyl)glycinamide + L-glutamine + ATP + H2O = 2-formamido-N(1)-(5-O-phospho-beta-D-ribosyl)acetamidine + L-glutamate + ADP + phosphate + H(+)
- PurL2, Phosphoribosylformylglycinamidine (FGAM) synthase, glutamine amidotransferase domain (COG0047; EC 6.3.5.3): H9Q79_RS01105 (WP_249329037.1, 1265 aa)
  N(2)-formyl-N(1)-(5-phospho-beta-D-ribosyl)glycinamide + L-glutamine + ATP + H2O = 2-formamido-N(1)-(5-O-phospho-beta-D-ribosyl)acetamidine + L-glutamate + ADP + phosphate + H(+)
- PurM, Phosphoribosylaminoimidazole (AIR) synthetase (COG0150; EC 6.3.3.1): H9Q79_RS01540 (WP_249329066.1, 341 aa)
  2-formamido-N(1)-(5-O-phospho-beta-D-ribosyl)acetamidine + ATP = 5-amino-1-(5-phospho-beta-D-ribosyl)imidazole + ADP + phosphate + H(+)
- PurE, Phosphoribosylcarboxyaminoimidazole (NCAIR) mutase (COG0041; EC 5.4.99.18): H9Q79_RS01535 (WP_118646212.1, 168 aa)
  5-carboxyamino-1-(5-phospho-D-ribosyl)imidazole + H(+) = 5-amino-1-(5-phospho-D-ribosyl)imidazole-4-carboxylate
- PurC, Phosphoribosylaminoimidazole-succinocarboxamide (SAICAR) synthase (COG0152; EC 6.3.2.6): H9Q79_RS10890 (WP_118643064.1, 236 aa)
  5-amino-1-(5-phospho-D-ribosyl)imidazole-4-carboxylate + L-aspartate + ATP = (2S)-2-[5-amino-1-(5-phospho-beta-D-ribosyl)imidazole-4-carboxamido]succinate + ADP + phosphate + 2 H(+)
- PurB, Adenylosuccinate lyase (COG0015; EC 4.3.2.2): H9Q79_RS10885 (WP_118643018.1, 478 aa)
  (1) N(6)-(1,2-dicarboxyethyl)-AMP = fumarate + AMP. (2) (2S)-2-[5-amino-1-(5-phospho-beta-D-ribosyl)imidazole-4-carboxamido]succinate = 5-amino-1-(5-phospho-beta-D-ribosyl)imidazole-4-carboxamide + fumarate
- PurH, Phosphoribosylaminoimidazolecarboxamide formyltransferase (AICAR transformylase) (COG0138; EC 2.1.2.3): H9Q79_RS16690 (WP_118646319.1, 392 aa)
  (6R)-10-formyltetrahydrofolate + 5-amino-1-(5-phospho-beta-D-ribosyl)imidazole-4-carboxamide = 5-formamido-1-(5-phospho-D-ribosyl)imidazole-4-carboxamide + (6S)-5,6,7,8-tetrahydrofolate
- PurO, Archaeal IMP cyclohydrolase (COG3363; EC 3.5.4.10): H9Q79_RS16685 (WP_118646321.1, 237 aa)
  IMP + H2O = 5-formamido-1-(5-phospho-D-ribosyl)imidazole-4-carboxamide
- PurA, Adenylosuccinate synthase (COG0104; EC 6.3.4.4): H9Q79_RS10880 (WP_249328281.1, 427 aa)
  IMP + L-aspartate + GTP = N(6)-(1,2-dicarboxyethyl)-AMP + GDP + phosphate + 2 H(+)
- GuaB, IMP dehydrogenase/GMP reductase (COG0516; EC 1.1.1.205): H9Q79_RS00070 (WP_249328914.1, 485 aa)
  IMP + NAD(+) + H2O = XMP + NADH + H(+)
- GuaA1, GMP synthase, glutamine amidotransferase domain (COG0518; EC 6.3.5.2): H9Q79_RS17710 (WP_283245089.1, 513 aa), H9Q79_RS17890 (WP_249328881.1, 429 aa)
  XMP + L-glutamine + ATP + H2O = GMP + L-glutamate + AMP + diphosphate + 2 H(+)
- GuaA2, GMP synthase, PP-ATPase domain/subunit (COG0519; EC 6.3.5.2): H9Q79_RS17710 (WP_283245089.1, 513 aa), H9Q79_RS17890 (WP_249328881.1, 429 aa)
  XMP + L-glutamine + ATP + H2O = GMP + L-glutamate + AMP + diphosphate + 2 H(+)
Not found in this genome: PurT (COG0027), PurU (COG0788), PurS (COG1828), PurK (COG0026), PurP (COG1759)
